Organism: Oryza brachyantha
Source: MapMan bin assignment (PLAZA 5.0)

Genes assigned to this bin (1):
- OB02G17830

MapMan bin: RNA processing > RNA 3'-end processing > mRNA polyadenylation > Cleavage Factor II (CF-IIm) complex > component Clp1
Identifier: 16.3.1.5.1
Parent bin: RNA processing > RNA 3'-end processing > mRNA polyadenylation > Cleavage Factor II (CF-IIm) complex
